Tetrahydrofolate biosynthesis in Alcanivorax hongdengensis A-11-3

Class: Cofactor biosynthesis. Proteins placed by automatic annotation (unreviewed entries).

Sub-pathway: 2-amino-4-hydroxy-6-hydroxymethyl-7,8-dihydropteridine diphosphate from 7,8-dihydroneopterin triphosphate
Step 3 of 4: dihydroneopterin aldolase (EC 4.1.2.25); 7,8-dihydroneopterin epimerase (EC 5.1.99.8). Genes: A11A3_07403 (L0WEP3)
  7,8-dihydroneopterin = 6-hydroxymethyl-7,8-dihydropterin + glycolaldehyde [RHEA:10540]
  7,8-dihydroneopterin = 7,8-dihydromonapterin [RHEA:45328]

Sub-pathway: 7,8-dihydrofolate from 2-amino-4-hydroxy-6-hydroxymethyl-7,8-dihydropteridine diphosphate and 4-aminobenzoate
Step 2 of 2: tetrahydrofolate synthase (EC 6.3.2.17); dihydrofolate synthase (EC 6.3.2.12). Genes: A11A3_06520 (L0WGB8)
  (6S)-5,6,7,8-tetrahydrofolyl-(gamma-L-Glu)(n) + L-glutamate + ATP = (6S)-5,6,7,8-tetrahydrofolyl-(gamma-L-Glu)(n+1) + ADP + phosphate + H(+) [RHEA:10580]
  7,8-dihydropteroate + L-glutamate + ATP = 7,8-dihydrofolate + ADP + phosphate + H(+) [RHEA:23584]
  (6R)-5,10-methylenetetrahydrofolyl-(gamma-L-Glu)(n) + L-glutamate + ATP = (6R)-5,10-methylenetetrahydrofolyl-(gamma-L-Glu)(n+1) + ADP + phosphate + H(+) [RHEA:51912]
  10-formyltetrahydrofolyl-(gamma-L-Glu)(n) + L-glutamate + ATP = 10-formyltetrahydrofolyl-(gamma-L-Glu)(n+1) + ADP + phosphate + H(+) [RHEA:51904]

Sub-pathway: 5,6,7,8-tetrahydrofolate from 7,8-dihydrofolate
Step 1 of 1: dihydrofolate reductase (EC 1.5.1.3). Genes: A11A3_03939 (L0WF67)
  (6S)-5,6,7,8-tetrahydrofolate + NADP(+) = 7,8-dihydrofolate + NADPH + H(+) [RHEA:15009]

Not placed at a step:
Other members. Genes: A11A3_07408 (L0WD05), A11A3_03274 (L0WHN3)
